Cysteine biosynthesis in Desulfomarina profundi KT2

Genome GCF_019703855.1 (Thermodesulfobacteriota); 5 of 8 orthologous groups present.

- MET3, Sulfate adenylyltransferase small subunit (COG2046; EC 2.7.7.4): LO777_RS00685 (WP_228855674.1, 570 aa), LO777_RS08420 (WP_228857065.1, 425 aa)
  sulfate + ATP + H(+) = adenosine 5'-phosphosulfate + diphosphate
- CysC, Adenylylsulfate kinase (COG0529; EC 2.7.1.25): LO777_RS00685 (WP_228855674.1, 570 aa), LO777_RS06825 (WP_228856776.1, 180 aa)
  adenosine 5'-phosphosulfate + ATP = 3'-phosphoadenylyl sulfate + ADP + H(+)
- CysI, Sulfite reductase beta subunit (hemoprotein) (COG0155; EC 1.8.1.2): LO777_RS09485 (WP_228857236.1, 205 aa)
  hydrogen sulfide + 3 NADP(+) + 3 H2O = sulfite + 3 NADPH + 4 H(+)
- CysE, Serine acetyltransferase (COG1045; EC 2.3.1.30): LO777_RS00625 (WP_228855665.1, 183 aa), LO777_RS06775 (WP_228856766.1, 214 aa), LO777_RS12045 (WP_228854141.1, 324 aa)
  L-serine + acetyl-CoA = O-acetyl-L-serine + CoA
- CysK, Cysteine synthase (COG0031; EC 2.5.1.47): LO777_RS00790 (WP_228855693.1, 777 aa), LO777_RS12050 (WP_228854142.1, 305 aa), LO777_RS15855 (WP_228854824.1, 486 aa)
  O-acetyl-L-serine + hydrogen sulfide = L-cysteine + acetate
Not found in this genome: CysN (COG2895), CysH (COG0175), CysJ (COG0369)
